# Sphingolipid metabolism - Strigops habroptila (Kakapo)
KEGG pathway shab00600
Organism: Strigops habroptila (Kakapo) (Eukaryotes > Animals > Birds > Psittaciformes)
Derived from the reference map by orthology, which does not show that the pathway is active here.
Class: Metabolism > Lipid metabolism

Sphingosine biosynthesis (module M00099, complete in this genome):
1) Palmitoyl-CoA => 3-Dehydrosphinganine. Palmitoyl-CoA + L-Serine <=> 3-Dehydrosphinganine + CoA + CO2 (R01281, EC 2.3.1.50). Catalysed by serine palmitoyltransferase: SPTLC1 (115600724), SPTLC2 (115607723), SPTLC3 (115609558).
2) 3-Dehydrosphinganine => Sphinganine. Sphinganine + NADP+ <=> 3-Dehydrosphinganine + NADPH + H+ (R02978, EC 1.1.1.102). Catalysed by 3-dehydrosphinganine reductase: KDSR (115605099).
3) Sphinganine => Dihydroceramide. Acyl-CoA + Sphinganine <=> CoA + Dihydroceramide (R06517, EC 2.3.1.291, 2.3.1.297, 2.3.1.298, 2.3.1.299). Catalysed by sphingoid base N-stearoyltransferase: CERS1 (115618293); sphingoid base N-palmitoyltransferase: CERS6 (115608675), CERS5 (115618785); very-long-chain ceramide synthase: CERS2 (115602663), CERS4 (115618254); very-long-chain ceramide synthase / ultra-long-chain ceramide synthase: CERS3 (115612772).
4) Dihydroceramide => N-Acylsphingosine. Dihydroceramide + 2 Ferrocytochrome b5 + Oxygen + 2 H+ <=> N-Acylsphingosine + 2 Ferricytochrome b5 + 2 H2O (R06519, EC 1.14.19.17). Catalysed by sphingolipid 4-desaturase/C4-monooxygenase: DEGS2 (115606320), DEGS1 (115613807).
5) N-Acylsphingosine => Sphingosine. N-Acylsphingosine + H2O <=> Fatty acid + Sphingosine (R01494, EC 3.5.1.23). Catalysed by alkaline ceramidase: ACER2 (115601110), ACER1 (115618232); acid ceramidase: ASAH1 (115610330); neutral ceramidase: 115607913.

Lactosylceramide biosynthesis (module M00066, complete in this genome):
1) N-Acylsphingosine => Glucosylceramide. UDP-glucose + N-Acylsphingosine <=> UDP + Glucosylceramide (R01497, EC 2.4.1.80). Catalysed by ceramide glucosyltransferase: UGCG (115600709).
2) Glucosylceramide => Lactosylceramide. Glucosylceramide + UDP-alpha-D-galactose <=> Lactosylceramide + UDP (R03354, EC 2.4.1.274). Catalysed by beta-1,4-galactosyltransferase 6: B4GALT6 (115609688); beta-1,4-galactosyltransferase 5: B4GALT5 (115615327).

Sphingosine degradation (module M00100, complete in this genome):
1) Sphingosine => Sphingosine 1-phosphate. Sphingosine + ATP <=> Sphingosine 1-phosphate + ADP (R01926, EC 2.7.1.91). Catalysed by sphingosine kinase: SPHK1 (115616457).
2) Sphingosine 1-phosphate => Ethanolamine phosphate. Sphingosine 1-phosphate <=> Ethanolamine phosphate + Hexadecenal (R06516, EC 4.1.2.27). Catalysed by sphinganine-1-phosphate aldolase: SGPL1 (115608440).

Sulfoglycolipids biosynthesis, ceramide/1-alkyl-2-acylglycerol => sulfatide/seminolipid (module M00067, complete in this genome):
1) N-Acylsphingosine => Galactosylceramide. UDP-alpha-D-galactose + N-Acylsphingosine <=> UDP + Galactosylceramide (R01500, EC 2.4.1.47). Catalysed by ceramide galactosyltransferase: UGT8 (115605542), 115608919.
2) Galactosylceramide => Sulfatide. 3'-Phosphoadenylyl sulfate + Galactosylceramide <=> Adenosine 3',5'-bisphosphate + Sulfatide (R04017, EC 2.8.2.11). Catalysed by galactosylceramide sulfotransferase: GAL3ST1 (115614855).
3) New starting compound: 1-Alkyl-2-acylglycerol => Galactosyl-1-alkyl-2-acylglycerol. 1-Alkyl-2-acylglycerol + UDP-alpha-D-galactose <=> Galactosyl-1-alkyl-2-acylglycerol + UDP (R10804, EC 2.4.1.47). Catalysed by ceramide galactosyltransferase: UGT8, 115608919.
4) Galactosyl-1-alkyl-2-acylglycerol => Seminolipid. 3'-Phosphoadenylyl sulfate + Galactosyl-1-alkyl-2-acylglycerol <=> Adenosine 3',5'-bisphosphate + Seminolipid (R10805, EC 2.8.2.11). Catalysed by galactosylceramide sulfotransferase: GAL3ST1.

Further reactions:
Dihydroceramide => Sphinganine. Dihydroceramide + H2O <=> Fatty acid + Sphinganine (R06518, EC 3.5.1.23). Catalysed by dihydroceramidase: ACER3 (115603885); acid ceramidase: ASAH1; neutral ceramidase: 115607913.
Sphinganine => Sphinganine 1-phosphate. ATP + Sphinganine <=> ADP + Sphinganine 1-phosphate (R02976, EC 2.7.1.91). Catalysed by sphingosine kinase: SPHK1.
Sphinganine 1-phosphate => Ethanolamine phosphate. Sphinganine 1-phosphate <=> Ethanolamine phosphate + Hexadecanal (R02464, EC 4.1.2.27). Catalysed by sphinganine-1-phosphate aldolase: SGPL1.
Sphinganine 1-phosphate => Sphinganine. Sphinganine 1-phosphate + H2O <=> Sphinganine + Orthophosphate (R06520, EC 3.1.3.4). Catalysed by phospholipid phosphatase: PLPP1 (115601250), PLPP3 (115611738), PLPP2 (115618054); sphingosine-1-phosphate phosphatase 1: SGPP1 (115607232); sphingosine-1-phosphate phosphotase 2: SGPP2 (115612053).
Phytoceramide => Phytosphingosine. Phytoceramide + H2O <=> Fatty acid + Phytosphingosine (R06528, EC 3.5.1.23). Catalysed by acid ceramidase: ASAH1; neutral ceramidase: 115607913.
N-Acylsphingosine => Ceramide 1-phosphate. ATP + N-Acylsphingosine <=> ADP + Ceramide 1-phosphate (R01495, EC 2.7.1.138). Catalysed by ceramide kinase: CERK (115605536).
Ceramide 1-phosphate => N-Acylsphingosine. Ceramide 1-phosphate + H2O <=> N-Acylsphingosine + Orthophosphate (R06522, EC 3.1.3.4). Catalysed by phospholipid phosphatase: PLPP1, PLPP3, PLPP2; sphingosine-1-phosphate phosphatase 1: SGPP1; sphingosine-1-phosphate phosphotase 2: SGPP2.
Galactosylceramide => N-Acylsphingosine. Galactosylceramide + H2O <=> D-Galactose + N-Acylsphingosine (R03617, EC 3.2.1.46). Catalysed by galactosylceramidase: GALC (115606595).
Sphingomyelin => N-Acylsphingosine. Sphingomyelin + H2O <=> N-Acylsphingosine + Choline phosphate (R02541, EC 3.1.4.12). Catalysed by sphingomyelin phosphodiesterase 2: SMPD2 (115602220); sphingomyelin phosphodiesterase 4: SMPD4 (115614472); ectonucleotide pyrophosphatase/phosphodiesterase family member 7: ENPP7 (115616844).
N-Acylsphingosine <=> Sphingomyelin. N-Acylsphingosine + Phosphatidylcholine <=> Sphingomyelin + 1,2-Diacyl-sn-glycerol (R08969, EC 2.7.8.27). Catalysed by sphingomyelin synthase / ceramide phosphoethanolamine synthase / phosphatidylethanolamine phospholipase C: SGMS1 (115607914), SGMS2 (115610747).
N-Acylsphingosine => Ceramide phosphoethanolamine. Phosphatidylethanolamine + N-Acylsphingosine <=> Ceramide phosphoethanolamine + 1,2-Diacyl-sn-glycerol (R13541, EC 2.7.8.48). Catalysed by sphingomyelin synthase / ceramide phosphoethanolamine synthase / phosphatidylethanolamine phospholipase C: SGMS1, SGMS2; ceramide phosphoethanolamine synthase / phosphatidylethanolamine phospholipase C: SAMD8 (115608423).
Digalactosylceramide => Galactosylceramide. Digalactosylceramide + H2O <=> Galactosylceramide + D-Galactose (R04019, EC 3.2.1.22). Catalysed by alpha-galactosidase: GLA (115612608).
Sulfatide => Galactosylceramide. Sulfatide + H2O <=> Galactosylceramide + Sulfate (R04856, EC 3.1.6.8). Catalysed by arylsulfatase A: ARSA (115601754).
Digalactosylceramide => Digalactosylceramide sulfate. 3'-Phosphoadenylyl sulfate + Digalactosylceramide <=> Adenosine 3',5'-bisphosphate + Digalactosylceramide sulfate (R05105, EC 2.8.2.11). Catalysed by galactosylceramide sulfotransferase: GAL3ST1.
Sphingosine => N-Acylsphingosine. Acyl-CoA + Sphingosine <=> CoA + N-Acylsphingosine (R01496, EC 2.3.1.291, 2.3.1.297, 2.3.1.298, 2.3.1.299). Catalysed by sphingoid base N-stearoyltransferase: CERS1; sphingoid base N-palmitoyltransferase: CERS6, CERS5; very-long-chain ceramide synthase: CERS2, CERS4; very-long-chain ceramide synthase / ultra-long-chain ceramide synthase: CERS3.
Sphingosine => Psychosine. UDP-alpha-D-galactose + Sphingosine <=> UDP + Psychosine (R01928, EC 2.4.1.47). Catalysed by ceramide galactosyltransferase: UGT8, 115608919.
Psychosine => Sphingosine. Psychosine + H2O <=> D-Galactose + Sphingosine (R13179, EC 3.2.1.46). Catalysed by galactosylceramidase: GALC.
Glucosylceramide => N-Acylsphingosine. Glucosylceramide + H2O <=> D-Glucose + N-Acylsphingosine (R01498, EC 3.2.1.45). Catalysed by glucosylceramidase: 115602489, 115602548; non-lysosomal glucosylceramidase: GBA2 (115619821).
Lactosylceramide => Glucosylceramide. Lactosylceramide + H2O <=> Glucosylceramide + D-Galactose (R03355, EC 3.2.1.23). Catalysed by beta-galactosidase: GLB1 (115619925).
Lactosylceramide => Lactosylceramide sulfate. 3'-Phosphoadenylyl sulfate + Lactosylceramide <=> Adenosine 3',5'-bisphosphate + Lactosylceramide sulfate (R12960, EC 2.8.2.11). Catalysed by galactosylceramide sulfotransferase: GAL3ST1.
Lactosylceramide sulfate => Lactosylceramide. Lactosylceramide sulfate + H2O <=> Lactosylceramide + Sulfate (R12961, EC 3.1.6.8). Catalysed by arylsulfatase A: ARSA.
Gangliotriaosylceramide-II3 sulfate => Lactosylceramide sulfate. Gangliotriaosylceramide-II3 sulfate + H2O <=> Lactosylceramide sulfate + N-Acetyl-D-galactosamine (R12963, EC 3.2.1.52). Catalysed by hexosaminidase: HEXB (115600992), HEXA (115612422).
Sphingosine 1-phosphate => Sphingosine. Sphingosine 1-phosphate + H2O <=> Sphingosine + Orthophosphate (R06521, EC 3.1.3.4). Catalysed by phospholipid phosphatase: PLPP1, PLPP3, PLPP2; sphingosine-1-phosphate phosphatase 1: SGPP1; sphingosine-1-phosphate phosphotase 2: SGPP2.
GM4 => Galactosylceramide. Galactosylceramide + N-Acetylneuraminate <=> GM4 + H2O (R04018, EC 3.2.1.18). Catalysed by sialidase-1: NEU1 (115602811); sialidase-2/3/4: NEU3 (115604101), NEU2 (115612098), NEU4 (115612162).
Globoside => alpha-D-Galactosyl-(1->4)-beta-D-galactosyl-(1->4)-beta-D-glucosyl-(1<->1)-ceramide. alpha-D-Galactosyl-(1->4)-beta-D-galactosyl-(1->4)-beta-D-glucosyl-(1<->1)-ceramide + N-Acetyl-D-galactosamine <=> Globoside + H2O (R04184, EC 3.2.1.52). Catalysed by hexosaminidase: HEXB, HEXA.
alpha-D-Galactosyl-(1->4)-beta-D-galactosyl-(1->4)-beta-D-glucosyl-(1<->1)-ceramide => Lactosylceramide. alpha-D-Galactosyl-(1->4)-beta-D-galactosyl-(1->4)-beta-D-glucosyl-(1<->1)-ceramide + H2O <=> D-Galactose + Lactosylceramide (R03618, EC 3.2.1.22). Catalysed by alpha-galactosidase: GLA.
D-Galactosyl-N-acetyl-D-galactosaminyl-(N-acetylneuraminyl)-D-galactosyl-D-glucosylceramide => N-Acetyl-D-galactosaminyl-(N-acetylneuraminyl)-D-galactosyl-D-glucosylceramide. D-Galactosyl-N-acetyl-D-galactosaminyl-(N-acetylneuraminyl)-D-galactosyl-D-glucosylceramide + H2O <=> N-Acetyl-D-galactosaminyl-(N-acetylneuraminyl)-D-galactosyl-D-glucosylceramide + D-Galactose (R04633, EC 3.2.1.23). Catalysed by beta-galactosidase: GLB1.
N-Acetyl-D-galactosaminyl-(N-acetylneuraminyl)-D-galactosyl-D-glucosylceramide => GM3. N-Acetyl-D-galactosaminyl-(N-acetylneuraminyl)-D-galactosyl-D-glucosylceramide + H2O <=> GM3 + N-Acetyl-D-galactosamine (R04586, EC 3.2.1.52). Catalysed by hexosaminidase: HEXB, HEXA.
GM3 => Lactosylceramide. Lactosylceramide + N-Acetylneuraminate <=> GM3 + H2O (R03491, EC 3.2.1.18). Catalysed by sialidase-1: NEU1; sialidase-2/3/4: NEU3, NEU2, NEU4.
GA1 => GA2. GA1 + H2O <=> GA2 + D-Galactose (R05112, EC 3.2.1.23). Catalysed by beta-galactosidase: GLB1.
GA2 => Lactosylceramide. GA2 + H2O <=> Lactosylceramide + N-Acetyl-D-galactosamine (R03492, EC 3.2.1.52). Catalysed by hexosaminidase: HEXB, HEXA.
D-Glucosylsphingosine => Sphingosine. D-Glucosylsphingosine + H2O <=> D-Glucose + Sphingosine (R13178, EC 3.2.1.45). Catalysed by glucosylceramidase: 115602489, 115602548; non-lysosomal glucosylceramidase: GBA2.

Other genes on the map:
PSAP (115608990): prosaposin isoform X1 [K12382]
115608991: prosaposin-like isoform X1 [K12382]
GM2A (115615462): ganglioside GM2 activator [K12383]

Modules complete in this genome:
Lactosylceramide biosynthesis (M00066)
Sphingosine biosynthesis (M00099)
Sphingosine degradation (M00100)
Sulfoglycolipids biosynthesis, ceramide/1-alkyl-2-acylglycerol => sulfatide/seminolipid (M00067)
Ceramide biosynthesis (M00094)
